Protein translocation > mitochondrion > inner mitochondrion membrane TIM22 insertion system > component Tim9
Physcomitrium patens, MapMan bin assignment (MapMan store resource 542)

Identifier: 23.2.4.3
Parent bin: Protein translocation > mitochondrion > inner mitochondrion membrane TIM22 insertion system

Genes assigned to this bin (2):
- pp3c24_15930v3.1
- pp3c20_6200v3.1
